MGC75752
Organism: Xenopus tropicalis

Receptors in cell-cell communication lists:
scara5: listed by ConnectomeDB2025; inferred from the human pair; PMID 32907880